One subsystem of EMBL GEMs Paenibacillus herberti R33, a genome-scale metabolic model of Paenibacillus herberti R33: 8 reactions and 11 genes.
The model file names no subsystems; reactions are grouped by the subsystem or pathway that their identifiers have in BiGG, VMH, KEGG or MetaCyc, so a group may be only a fragment of its pathway.

1. D-serine dehydrogenase
   NADP+ + D-Serine <=> 2-Aminomalonate semialdehyde + H+ + NADPH  (cytosol)
   Genes: WP_089524229.1

2. L-serine dehydrogenase, EC 1.1.1.276
   NADP+ + L-Serine <=> 2-Aminomalonate semialdehyde + H+ + NADPH  (cytosol)
   Genes: WP_089523927.1 or WP_089524229.1

3. Glycine hydroxymethyltransferase, reversible, EC 2.1.2.1
   L-Serine + 5,6,7,8-Tetrahydrofolate <=> Glycine + H2O + 5,10-Methylenetetrahydrofolate  (cytosol)
   Genes: WP_089525004.1

4. Glycine C-acetyltransferase, EC 2.3.1.37
   Acetyl-CoA + Glycine <=> L-2-Amino-3-oxobutanoate + CoA  (cytosol)
   Genes: WP_089526174.1

5. Phosphoglycerate dehydrogenase, EC 1.1.1.95
   3-Phospho-D-glycerate + NAD+ => 3-Phosphohydroxypyruvate + H+ + NADH  (cytosol)
   Genes: WP_089522787.1 or WP_089523379.1 or WP_089523769.1

6. Phosphoserine transaminase, EC 2.6.1.52
   3-Phosphohydroxypyruvate + L-Glutamate => 2-Oxoglutarate + O-Phospho-L-serine  (cytosol)
   Genes: WP_089526624.1

7. L-serine deaminase, EC 4.3.1.19
   L-Serine => Ammonium + Pyruvate  (cytosol)
   Genes: WP_089525684.1 and WP_089525685.1

8. L-threonine dehydrogenase, EC 1.1.1.103
   NAD+ + L-Threonine => L-2-Amino-3-oxobutanoate + H+ + NADH  (cytosol)
   Genes: WP_089526175.1

Genes: WP_089524229.1, WP_089525004.1, WP_089526174.1, WP_089523927.1, WP_089522787.1, WP_089523379.1, WP_089523769.1, WP_089526624.1, WP_089525684.1, WP_089525685.1, WP_089526175.1

Subsystem: Glycine and Serine Metabolism